DTDP-L-rhamnose biosynthesis in Sulfurihydrogenibium azorense Az-Fu1

Class: Carbohydrate biosynthesis. Proteins placed by automatic annotation (unreviewed entries).

Member: dTDP-4-dehydrorhamnose 3,5-epimerase (EC 5.1.3.13). Genes: rfbC (SULAZ_0363, C1DTC0)
  dTDP-4-dehydro-6-deoxy-alpha-D-glucose = dTDP-4-dehydro-beta-L-rhamnose [RHEA:16969]
Member: dTDP-4-dehydrorhamnose reductase (EC 1.1.1.133). Genes: rfbD (SULAZ_0365, C1DTC2)
  dTDP-beta-L-rhamnose + NADP(+) = dTDP-4-dehydro-beta-L-rhamnose + NADPH + H(+) [RHEA:21796]
